One subsystem of AGORA2 Lachnospira pectinoschiza ERR1022352, a genome-scale metabolic model of Lachnospira pectinoschiza ERR1022352, version 2.01: 17 reactions and 11 genes.
Reactions are grouped by the subsystem they have in other AGORA2 strains.

1. 4-amino-4-deoxychorismate synthase, EC 2.6.1.85
   chorismate + L-glutamine => 4-amino-4-deoxychorismate + L-glutamate  (cytoplasm)
   Genes: ERR1022352.contigs.RAST.CDS.745

2. dihydrofolate synthase, EC 6.3.2.12
   ATP + Dihydropteroate + L-glutamate => ADP + 7,8-Dihydrofolate + H+ + phosphate  (cytoplasm)
   Genes: ERR1022352.contigs.RAST.CDS.1991 and ERR1022352.contigs.RAST.CDS.1991

3. dihydrofolate reductase, EC 1.5.1.3
   7,8-Dihydrofolate + NADP+ <=> Folate + NADPH  (cytoplasm)
   Genes: ERR1022352.contigs.RAST.CDS.2185

4. Dihydrofolate Reductase, EC 1.5.1.3
   7,8-Dihydrofolate + H+ + NADPH <=> NADP+ + 5,6,7,8-Tetrahydrofolate  (cytoplasm)
   Genes: ERR1022352.contigs.RAST.CDS.2185

5. TetrahydrofolateL-glutamate gamma-ligase (ADP-forming), EC 6.3.2.17
   ATP + L-glutamate + 5,6,7,8-Tetrahydrofolate => ADP + H+ + phosphate + Tetrahydrofolyl-[Glu](2)  (cytoplasm)
   Genes: ERR1022352.contigs.RAST.CDS.1991 and ERR1022352.contigs.RAST.CDS.1991

6. Formate-Tetrahydrofolate Ligase, EC 6.3.2.17
   ATP + Formate + 5,6,7,8-Tetrahydrofolate => 10-Formyltetrahydrofolate + ADP + phosphate  (cytoplasm)
   Genes: ERR1022352.contigs.RAST.CDS.1821

7. Folylpolyglutamate Synthetase (10Fthf), EC 6.3.2.17
   10-Formyltetrahydrofolate + ATP + 4 L-glutamate => 10-formyltetrahydrofolate-[Glu](5) + ADP + 3 H2O + H+ + phosphate  (cytoplasm)
   Genes: ERR1022352.contigs.RAST.CDS.1991 and ERR1022352.contigs.RAST.CDS.1991

8. Methenyltetrahydrofolate Cyclohydrolase, EC 3.5.4.9
   H2O + 5,10-Methenyltetrahydrofolate <=> 10-Formyltetrahydrofolate + H+  (cytoplasm)
   Genes: ERR1022352.contigs.RAST.CDS.1821 or (ERR1022352.contigs.RAST.CDS.158 and ERR1022352.contigs.RAST.CDS.158)

9. Meso-diaminopimelate D-dehydrogenase, EC 1.4.1.16
   meso-2,6-Diaminoheptanedioate + H2O + NADP+ <=> H+ + L-2-Amino-6-oxopimelate + NADPH + Ammonium  (cytoplasm)
   Genes: ERR1022352.contigs.RAST.CDS.1616

10. Formiminotetrahydrofolate Cyclodeaminase (Ec 4.3.1.4), EC 3.2.1.18
   5-Formiminotetrahydrofolate + 2 H+ <=> 5,10-Methenyltetrahydrofolate + Ammonium  (cytoplasm)
   Genes: ERR1022352.contigs.RAST.CDS.157

11. Methylenetetrahydrofolate Dehydrogenase (NADP), EC 1.5.1.5
   5,10-Methylenetetrahydrofolate + NADP+ <=> 5,10-Methenyltetrahydrofolate + NADPH  (cytoplasm)
   Genes: ERR1022352.contigs.RAST.CDS.158 and ERR1022352.contigs.RAST.CDS.158

12. 5-Formethyltetrahydrofolate Cyclo-Ligase, EC 6.3.3.2
   5-formyltetrahydrofolate(2-) + ATP => ADP + 5,10-Methenyltetrahydrofolate + phosphate  (cytoplasm)
   Genes: ERR1022352.contigs.RAST.CDS.1043

13. methylenetetrahydrofolate reductase NADPH2, EC 1.5.1.20
   5-Methyltetrahydrofolate + NADP+ <=> 2 H+ + 5,10-Methylenetetrahydrofolate + NADPH  (cytoplasm)
   Genes: ERR1022352.contigs.RAST.CDS.1314 or ERR1022352.contigs.RAST.CDS.1356

14. GTP 7, 8-8, 9-Dihydrolase, EC 3.5.4.16
   GTP + H2O => Formamidopyrimidine nucleoside triphosphate  (cytoplasm)
   Genes: ERR1022352.contigs.RAST.CDS.717

15. Formamidopyrimidine Nucleoside Triphosphate 7, 8-8, 9-Dihydrolase, EC 3.5.4.16
   Formamidopyrimidine nucleoside triphosphate + H2O => 2,5-Diaminopyrimidine nucleoside triphosphate + Formate + H+  (cytoplasm)
   Genes: ERR1022352.contigs.RAST.CDS.717

16. GTP 7, 8-8, 9-Dihydrolase, EC 3.5.4.16
   2,5-Diaminopyrimidine nucleoside triphosphate => 2,5-Diamino-6-(5-triphosphoryl-3,4-trihydroxy-2-oxopentyl)- amino-4-oxopyrimidine  (cytoplasm)
   Genes: ERR1022352.contigs.RAST.CDS.717

17. 2-Amino-4-Hydroxy-6- (Erythro-1, 2, 3-Trihydroxypropyl) Dihydropteridine Triphosphate 7, 8-8, 9-Dihydrolase, EC 3.5.4.16
   7,8-dihydroneopterin 3-triphosphate(4-) + H2O => 2,5-Diamino-6-(5-triphosphoryl-3,4-trihydroxy-2-oxopentyl)- amino-4-oxopyrimidine  (cytoplasm)
   Genes: ERR1022352.contigs.RAST.CDS.717

Genes: ERR1022352.contigs.RAST.CDS.745, ERR1022352.contigs.RAST.CDS.1616, ERR1022352.contigs.RAST.CDS.2185, ERR1022352.contigs.RAST.CDS.1991, ERR1022352.contigs.RAST.CDS.157, ERR1022352.contigs.RAST.CDS.1043, ERR1022352.contigs.RAST.CDS.1821, ERR1022352.contigs.RAST.CDS.1314, ERR1022352.contigs.RAST.CDS.1356, ERR1022352.contigs.RAST.CDS.158, ERR1022352.contigs.RAST.CDS.717

Subsystem: Folate metabolism